NAD/NADH phosphorylation and dephosphorylation

Organism: Brassica oleracea var. oleracea
Source: Boleracea_oleraceaCyc enzyme list, placed on PMN pathways by enzyme name (computationally predicted pathway/genome database)

Identifier: PWY-5083
Pathway class: NAD Metabolism
Linked pathways: NAD+ -> NAD de novo biosynthesis I (from aspartate)
Evidence in the reference record: computational

Summary (from the reference record of this pathway):
General Background The pyridine nucleotides coenzymes NAD and NADP are omnipresent in all living organisms and are involved in a vast amount of reactions with an enormous variety of corresponding enzymes (>17% of all classified enzymes). The majority of these enzymes exhibit absolute stereospecificity, and use the coenzymes as acceptors for a hydride ion (H-) or an equivalent thereof originating from the reaction substrate. In most cases there is a specific interaction between the enzyme and the coenzyme, causing a change in the coenzyme stereochemistry. Based on this fact the pyridine nucleotide coenzymes are sometimes referred to as "cosubstrates" [PMID 3157549]. The dynamics and regulative aspects of both phosphorylation and desphosphorylation of NAD and NADH are not well understood. Whereas the importance of e.g. NAD(H) and NADP(H) is obvious through their close involvement in energy metabolism and reductive biosynthesis, their interconversion and the role of some of the participating enzymes requires further research. About This Pathway NAD kinases are found in all organisms indicating a crucial role for this enzyme. The enzymes have been discussed in the context of maintaining a physiological balance of reactive oxygen species (ROS) generated in mitochondria [PMID 15247403], where significant changes in the NADP+/NAD+ ratio arte observed upon oxidative stress [PMID 11337409]. On the other side a novel NADH kinase has been identified in Arabidopsis which is not associated with mitochondria and related metabolic processes. This NADH kinase has been discussed in connection with an increased metabolic flexibility of nicotinamide metabolism by uncoupling NADP+ synthesis from the redox status of the corresponding pool. However, further research is required to precisely describe its physiological role in the cell [PMID 15347288]. The interconversion of NAD+ to NAD(H) can be performed by two enzymes that are included in this pathway, the NAD(P) transhydrogenase (E.C. 1.6.1.1) where another pyridine nucleotide redox carrier is the acceptor of the hydride ion [PMID 10548498], and the NADH-ubiquinone oxidoreductase (E.C. 1.6.5.3), (also referred to as complex I), which couples oxidation of NAD(H) to the reduction of ubiquinone (and vice versa) [PMID 12837548]. The hydrolysis of NADP and NADPH in plants is carried out by corresponding phosphatases in dependence on the plant developmental stages and metabolic requirements. The NADP phosphatase activity correlates with the dormancy state of Avena sativa caryopses being involved in the maintenance of steady ratios of NADP and NADPH during seed imbibition, in spite of likewise increased NAD kinase activities [PMID 10944152]. While all of the processes and reactions mentioned so far are universal, the last two enzymes in this pathway have been described only in certain eukaryotic organisms. NADH kinase has been described only in green plants and several yeast species [PMID 15347288, 642063, 642066], and NADPH phosphatase was described only in Zea mays [PMID 16658848].

Reactions in order:
1. NAD+ + NADPH <=> NADH + NADP+ (EC 1.6.1.2, 1.6.1.1, 1.6.1.3; PYRNUTRANSHYDROGEN-RXN)
   no enzyme is linked to this step in the database
   follows step 3
2. NAD+ + ATP => H+ + NADP+ + ADP (EC 2.7.1, 2.7.1.23; NAD-KIN-RXN)
   enzyme: NAD kinase, encoded by Bo6g122140, Bo1g108320, Bo2g093520, Bo3g076330, Bo5g104980, Bo5g034630
   follows step 3
3. NADP+ + H2O => NAD+ + phosphate (EC 3.1.3.108; RXN-5822; location: periplasm (sensu Gram-negative Bacteria), cytosol)
   no enzyme is linked to this step in the database
   follows step 1
4. 4 H+ [out] + NAD+ [in] + a ubiquinol <=> 5 H+ [in] + NADH [in] + a ubiquinone (EC 7.1.1.2; NADH-DEHYDROG-A-RXN; location: inner membrane (sensu Gram-negative Bacteria))
   enzyme: NADH:ubiquinone oxidoreductase (H+-transporting), encoded by Bo3g064840, Bo4g136560, Bo1g145000, Bo6g081350, Bo2g165710, Bo7g030850, Bo9g028220, Bo5g098640, Bo5g022110, Bo5g004760, Bo8g051540, Bo01914s020, Bo8g077210, Bo3g096530, Bo3g007280, Bo5g145250, Bo3g071510, Bo5g098630, Bo3g035980, Bo2g009140, Bo9g056120, Bo8g068580, Bo5g071170, Bo9g169880, Bo4g074250, Bo5g136970, Bo9g017710, Bo5g133540, Bo3g113840, Bo4g119570, Bo4g176280, Bo4g164790, Bo1g117590, Bo2g010630, Bo3g027210, Bo6g122490, Bo7g064890, Bo9g019030, Bo4g050830, Bo5g150240, Bo00673s100, Bo4g191460, Bo9g174370, Bo9g097270, Bo3g062510, Bo5g027620, Bo01031s020, Bo01045s040, Bo01107s020, Bo1g154910, Bo3g136970, Bo9g175340, Bo01914s010, Bo2g167680, Bo9g021910, Bo2g136440, Bo8g102400, Bo8g003060, Bo8g115450, Bo01891s010, Bo3g113830, Bo7g090900, Bo3g004980, Bo9g071520, Bo3g162070, Bo7g104440, Bo5g099910, Bo7g106970, Bo02525s010, Bo06416s010, Bo01320s030, Bo2g047430, Bo1g053750, Bo6g079630, Bo2g100760, Bo9g173780, Bo8g095370, Bo01045s050, Bo01107s030, Bo7g080150, Bo3g023060, Bo7g003620, Bo2g134890, Bo3g025230, Bo8g019180
   enzyme: NADH:ubiquinone oxidoreductase, encoded by Bo2g023750, Bo9g149650, Bo5g008030, Bo9g174220, Bo3g127720, Bo3g012270, Bo3g024220, Bo2g013330, Bo7g111970, Bo8g009450, Bo9g076450
5. NADH + ATP => H+ + NADPH + ADP (EC 2.7.1, 2.7.1.86; NADH-KINASE-RXN)
   no enzyme is linked to this step in the database
   follows step 6
6. NADPH + H2O => NADH + phosphate (EC 3.1.3; RXN-7703)
   no enzyme is linked to this step in the database
   follows step 4

Genes (102): Bo6g122140, Bo1g108320, Bo2g093520, Bo3g076330, Bo5g104980, Bo5g034630, Bo3g064840, Bo2g023750, Bo4g136560, Bo1g145000, Bo6g081350, Bo2g165710, Bo7g030850, Bo9g028220, Bo5g098640, Bo5g022110, Bo5g004760, Bo8g051540, Bo01914s020, Bo8g077210, Bo3g096530, Bo3g007280, Bo5g145250, Bo3g071510, Bo5g098630, Bo9g149650, Bo3g035980, Bo2g009140, Bo9g056120, Bo8g068580, Bo5g071170, Bo5g008030, Bo9g169880, Bo4g074250, Bo5g136970, Bo9g017710, Bo5g133540, Bo3g113840, Bo4g119570, Bo4g176280, Bo4g164790, Bo1g117590, Bo9g174220, Bo2g010630, Bo3g027210, Bo6g122490, Bo7g064890, Bo9g019030, Bo4g050830, Bo5g150240, Bo00673s100, Bo3g127720, Bo4g191460, Bo9g174370, Bo9g097270, Bo3g062510, Bo5g027620, Bo3g012270, Bo01031s020, Bo01045s040, Bo01107s020, Bo1g154910, Bo3g136970, Bo9g175340, Bo01914s010, Bo3g024220, Bo2g167680, Bo9g021910, Bo2g136440, Bo8g102400, Bo8g003060, Bo8g115450, Bo01891s010, Bo3g113830, Bo7g090900, Bo3g004980, Bo9g071520, Bo2g013330, Bo3g162070, Bo7g104440, Bo5g099910, Bo7g106970, Bo02525s010, Bo06416s010, Bo7g111970, Bo01320s030, Bo2g047430, Bo1g053750, Bo6g079630, Bo2g100760, Bo9g173780, Bo8g095370, Bo01045s050, Bo01107s030, Bo7g080150, Bo3g023060, Bo7g003620, Bo2g134890, Bo3g025230, Bo8g009450, Bo8g019180, Bo9g076450
